# RNA processing > mRNA silencing > transacting siRNA pathway > regulatory protein (CLSY3/4)

Organism: Arabidopsis thaliana
Source: MapMan bin assignment (PLAZA 5.0)

Genes assigned to this bin (2):
- chr31 (chromatin remodeling 31)
- CHR40 (chromatin remodeling 40)

Identifier: 16.9.1.2
Parent bin: RNA processing > mRNA silencing > transacting siRNA pathway
